Organism: Rhabdobacter roseus. Proteins placed by automatic annotation (unreviewed entries).

Sub-pathway: adenosylcobalamin from cob(II)yrinate a,c-diamide
Step 2 of 7: corrinoid adenosyltransferase (EC 2.5.1.17). Genes: HNQ92_003325 (A0A840TU28)
  2 cob(II)yrinate a,c diamide + reduced [electron-transfer flavoprotein] + 2 ATP = 2 adenosylcob(III)yrinate a,c-diamide + 2 triphosphate + oxidized [electron-transfer flavoprotein] + 3 H(+) [RHEA:11528]
  2 cob(II)alamin + reduced [electron-transfer flavoprotein] + 2 ATP = 2 adenosylcob(III)alamin + 2 triphosphate + oxidized [electron-transfer flavoprotein] + 3 H(+) [RHEA:28671]

Pathway: adenosylcobalamin biosynthesis (cofactor biosynthesis) in Rhabdobacter roseus.
